# Bifidobacterium adolescentis 6

Carbohydrate-active enzymes of this genome, by CAZy family (locus or protein name [GenBank protein]).
Taxonomy ID: 1680
Lineage: cellular organisms; Bacteria; Bacillati; Actinomycetota; Actinomycetes; Bifidobacteriales; Bifidobacteriaceae; Bifidobacterium
Glycoside Hydrolases (GH) in 51 proteins; GlycosylTransferases (GT) in 31 proteins; Carbohydrate Esterases (CE) in 1 proteins; Carbohydrate-Binding Modules (CBM) in 16 proteins

GH1 (1): CKK50_09050 [AXR42437.1]
GH2 (3): CKK50_08415 [AXR42332.1]; CKK50_08935 [AXR42415.1]; CKK50_08610 [AXR42361.1]
GH3 (4): CKK50_09095 [AXR42442.1]; CKK50_07175 [AXR42129.1]; CKK50_03545 [AXR41510.1]; CKK50_09015 [AXR42430.1]
GH5 (1): CKK50_07185 [AXR42131.1]
GH8 (1): CKK50_01565 [AXR41176.1]
GH13 (8): CKK50_03915 [AXR41573.1]; CKK50_08785 [AXR42390.1]; CKK50_02375 [AXR41313.1]; CKK50_05290 [AXR41809.1]; CKK50_00355 [AXR40965.1]; CKK50_08870 [AXR42403.1]; CKK50_08055 [AXR42275.1]; CKK50_08795 [AXR42392.1]
GH13+CBM26+CBM13+CBM25 (1): CKK50_07830 [AXR42240.1]
GH13+CBM41+CBM41+GH13 (1): CKK50_03920 (PulA) [AXR41574.1]
GH13+CBM74+CBM26+CBM13+CBM25 (1): CKK50_07835 [AXR42241.1]
GH25+CBM50+CBM50 (1): CKK50_06295 [AXR42563.1]
GH30 (1): CKK50_07205 [AXR42134.1]
GH31 (2): CKK50_08635 [AXR42366.1]; CKK50_09025 [AXR42432.1]
GH32 (2): CKK50_07525 [AXR42186.1]; CKK50_06925 [AXR42090.1]
GH36 (2): CKK50_08895 [AXR42408.1]; CKK50_08580 [AXR42356.1]
GH38 (1): CKK50_07340 [AXR42158.1]
GH42 (2): CKK50_07885 [AXR42248.1]; CKK50_07220 [AXR42137.1]
GH43 (5): CKK50_00760 [AXR41037.1]; CKK50_08575 [AXR42355.1]; CKK50_02200 [AXR41284.1]; CKK50_00785 [AXR41041.1]; CKK50_00750 [AXR41035.1]
GH43+CBM91 (2): CKK50_02230 [AXR41289.1]; CKK50_01570 [AXR41177.1]
GH51 (1): CKK50_08565 [AXR42605.1]
GH77 (2): CKK50_01610 (MalQ) [AXR41181.1]; CKK50_08790 (MalQ) [AXR42391.1]
GH94 (1): CKK50_02305 [AXR41300.1]
GH120 (1): CKK50_01560 [AXR41175.1]
GH127 (1): CKK50_08585 [AXR42357.1]
GH172 (1): CKK50_08965 [AXR42420.1]
GHnc (1): CKK50_07645 [AXR42207.1]
GT1 (2): CKK50_07825 (fragment) [AXR42239.1]; CKK50_07820 (fragment) [AXR42238.1]
GT2 (10): CKK50_08435 [AXR42335.1]; CKK50_05225 [AXR41799.1]; CKK50_02120 [AXR41270.1]; CKK50_07790 [AXR42232.1]; CKK50_07770 (fragment) [AXR42228.1]; CKK50_08450 [AXR42338.1]; CKK50_00570 [AXR41002.1]; CKK50_02110 [AXR41268.1]; CKK50_07805 [AXR42235.1]; CKK50_08475 [AXR42603.1]
GT2+GT111+GT8 (1): CKK50_08455 [AXR42339.1]
GT2+GT2 (1): CKK50_08390 [AXR42327.1]
GT4 (4): CKK50_07800 [AXR42234.1]; CKK50_02790 [AXR41381.1]; CKK50_04150 [AXR41619.1]; CKK50_02075 [AXR41262.1]
GT28 (1): CKK50_06580 [AXR42028.1]
GT35 (1): CKK50_00130 [AXR40929.1]
GT51 (2): CKK50_07580 [AXR42197.1]; CKK50_00790 [AXR41042.1]
GT111+GT8 (1): CKK50_08405 [AXR42330.1]
GT119 (2): CKK50_06585 [AXR42569.1]; CKK50_00185 [AXR40940.1]
GTnc (3): CKK50_03655 [AXR41529.1]; CKK50_07785 [AXR42231.1]; CKK50_08430 [AXR42334.1]
CE20 (1): CKK50_02235 [AXR41290.1]
CBM48+GH13 (4): CKK50_03690 [AXR41534.1]; CKK50_08765 [AXR42386.1]; CKK50_03775 (GlgX) [AXR41549.1]; CKK50_01625 (GlgX) [AXR41184.1]
CBM50 (1): CKK50_06645 [AXR42570.1]